Peptidoglycan biosynthesis in Microscilla marina ATCC 23134

Class: Cell wall biogenesis. Proteins placed by automatic annotation (unreviewed entries).

Member: D-alanine--D-alanine ligase (EC 6.3.2.4). Genes: ddl (M23134_07181, A1ZZ06)
  2 D-alanine + ATP = D-alanyl-D-alanine + ADP + phosphate + H(+) [RHEA:11224]
Member: UDP-N-acetylmuramate dehydrogenase (EC 1.3.1.98). Genes: murB (M23134_04183, A1ZE42)
  UDP-N-acetyl-alpha-D-muramate + NADP(+) = UDP-N-acetyl-3-O-(1-carboxyvinyl)-alpha-D-glucosamine + NADPH + H(+) [RHEA:12248]
Member: glutamate racemase (EC 5.1.1.3). Genes: murI (M23134_07752, A1ZLA0)
  L-glutamate = D-glutamate [RHEA:12813]
Member: UDP-N-acetylmuramoyl-L-alanine--D-glutamate ligase (EC 6.3.2.9). Genes: murD (M23134_06299, A1ZYU8)
  UDP-N-acetyl-alpha-D-muramoyl-L-alanine + D-glutamate + ATP = UDP-N-acetyl-alpha-D-muramoyl-L-alanyl-D-glutamate + ADP + phosphate + H(+) [RHEA:16429]
Member: UDP-N-acetylglucosamine 1-carboxyvinyltransferase (EC 2.5.1.7). Genes: murA (M23134_02721, A1ZZ33)
  phosphoenolpyruvate + UDP-N-acetyl-alpha-D-glucosamine = UDP-N-acetyl-3-O-(1-carboxyvinyl)-alpha-D-glucosamine + phosphate [RHEA:18681]
Member: UDP-N-acetylmuramate--L-alanine ligase (EC 6.3.2.8). Genes: murC (M23134_00409, A1ZIY9)
  UDP-N-acetyl-alpha-D-muramate + L-alanine + ATP = UDP-N-acetyl-alpha-D-muramoyl-L-alanine + ADP + phosphate + H(+) [RHEA:23372]
Member: UDP-N-acetylmuramoyl-L-alanyl-D-glutamate--2,6-diaminopimelate ligase (EC 6.3.2.13). Genes: murE (M23134_05353, A1ZHL3)
  UDP-N-acetyl-alpha-D-muramoyl-L-alanyl-D-glutamate + meso-2,6-diaminopimelate + ATP = UDP-N-acetyl-alpha-D-muramoyl-L-alanyl-gamma-D-glutamyl-meso-2,6-diaminopimelate + ADP + phosphate + H(+) [RHEA:23676]
Member: peptidoglycan glycosyltransferase (EC 2.4.99.28). Genes: mtgA (M23134_01675, A1ZSU1)
  [GlcNAc-(1->4)-Mur2Ac(oyl-L-Ala-gamma-D-Glu-L-Lys-D-Ala-D-Ala)](n)-di-trans,octa-cis-undecaprenyl diphosphate + beta-D-GlcNAc-(1->4)-Mur2Ac(oyl-L-Ala-gamma-D-Glu-L-Lys-D-Ala-D-Ala)-di-trans,octa-cis-undecaprenyl diphosphate = [GlcNAc-(1->4)-Mur2Ac(oyl-L-Ala-gamma-D-Glu-L-Lys-D-Ala-D-Ala)](n+1)-di-trans,octa-cis-undecaprenyl diphosphate + di-trans,octa-cis-undecaprenyl diphosphate + H(+) [RHEA:23708]
Member: phospho-N-acetylmuramoyl-pentapeptide-transferase (EC 2.7.8.13). Genes: mraY (M23134_05354, A1ZHL4)
  UDP-N-acetyl-alpha-D-muramoyl-L-alanyl-gamma-D-glutamyl-meso-2,6-diaminopimeloyl-D-alanyl-D-alanine + di-trans,octa-cis-undecaprenyl phosphate = di-trans,octa-cis-undecaprenyl diphospho-N-acetyl-alpha-D-muramoyl-L-alanyl-D-glutamyl-meso-2,6-diaminopimeloyl-D-alanyl-D-alanine + UMP [RHEA:28386]
Member: undecaprenyldiphospho-muramoylpentapeptide beta-N-acetylglucosaminyltransferase (EC 2.4.1.227). Genes: murG (M23134_06301, A1ZYV0)
  di-trans,octa-cis-undecaprenyl diphospho-N-acetyl-alpha-D-muramoyl-L-alanyl-D-glutamyl-meso-2,6-diaminopimeloyl-D-alanyl-D-alanine + UDP-N-acetyl-alpha-D-glucosamine = di-trans,octa-cis-undecaprenyl diphospho-[N-acetyl-alpha-D-glucosaminyl-(1->4)]-N-acetyl-alpha-D-muramoyl-L-alanyl-D-glutamyl-meso-2,6-diaminopimeloyl-D-alanyl-D-alanine + UDP + H(+) [RHEA:31227]
Other members. Genes: M23134_01223 (A1ZFX5)
